Organism: Prosthecochloris aestuarii DSM 271, genome GCF_000020625.1 (Chlorobiota); 4 of 7 orthologous groups of one pathway present.

- NrdD, Anaerobic ribonucleoside-triphosphate reductase (COG1328; EC 1.1.98.6): PAES_RS04565 (WP_012505486.1, 715 aa)
  a ribonucleoside 5'-triphosphate + formate + H(+) = a 2'-deoxyribonucleoside 5'-triphosphate + CO2 + H2O
- Dut, dUTP pyrophosphatase (dUTPase) (COG0756; EC 3.6.1.23): PAES_RS03195 (WP_012505230.1, 164 aa), PAES_RS07645 (WP_012506082.1, 145 aa)
  dUTP + H2O = dUMP + diphosphate + H(+)
- ThyX, Thymidylate synthase, FAD-dependent (COG1351; EC 2.1.1.148): PAES_RS09170 (WP_012506383.1, 221 aa)
  dUMP + (6R)-5,10-methylene-5,6,7,8-tetrahydrofolate + NADPH + H(+) = dTMP + (6S)-5,6,7,8-tetrahydrofolate + NADP(+)
- Tmk, Thymidylate kinase (COG0125; EC 2.7.4.9): PAES_RS07290 (WP_012506013.1, 223 aa)
  dTMP + ATP = dTDP + ADP
Not found in this genome: Dcd (COG0717), Dut2 (COG4508), ThyA (COG0207)

Pathway or system: Thymidylate biosynthesis.
